# Phenylalanine, tyrosine and tryptophan biosynthesis - Argopecten irradians (bay scallop)
KEGG pathway airr00400
Organism: Argopecten irradians (bay scallop) (Eukaryotes > Animals > other Protostomes > Mollusks)
Genes are placed on KEGG's reference pathway by orthology. The organism may not use every step.
Class: Metabolism > Amino acid metabolism

Reactions:
  Phenylpyruvate <=> L-Phenylalanine. L-Phenylalanine + 2-Oxoglutarate <=> Phenylpyruvate + L-Glutamate (R00694, EC 2.6.1.1, 2.6.1.5). Catalysed by tyrosine aminotransferase: 138315192; aspartate aminotransferase, cytoplasmic: 138334333; aspartate aminotransferase, mitochondrial: 138316190.
  3-(4-Hydroxyphenyl)pyruvate <=> L-Tyrosine. L-Tyrosine + 2-Oxoglutarate <=> 3-(4-Hydroxyphenyl)pyruvate + L-Glutamate (R00734, EC 2.6.1.1, 2.6.1.5). Catalysed by tyrosine aminotransferase: 138315192; aspartate aminotransferase, cytoplasmic: 138334333; aspartate aminotransferase, mitochondrial: 138316190.
  L-Phenylalanine => L-Tyrosine. Tetrahydrobiopterin + L-Phenylalanine + Oxygen <=> Dihydrobiopterin + L-Tyrosine + H2O (R01795, EC 1.14.16.1). Catalysed by phenylalanine-4-hydroxylase: 138321298, 138323276.
